Predicted complex CPNE8-GNA12-GNA13-GNAI1 and others
Organism: Homo sapiens
Complex Portal accession: CPX-18795

Components:
1. GNAT3 (Guanine nucleotide-binding protein G(t) subunit alpha-3, UniProt A8MTJ3)
2. RGS12 (Regulator of G protein signaling 12, UniProt O14924)
3. RGS14 (Regulator of G protein signaling 14, UniProt O43566)
4. GNG7 (Guanine nucleotide-binding protein G(I)/G(S)/G(O) subunit gamma-7, UniProt O60262)
5. GNAI2 (Guanine nucleotide-binding protein G(i) subunit alpha-2, UniProt P04899)
6. GNAI3 (Guanine nucleotide-binding protein G(i) subunit alpha-3, UniProt P08754)
7. GNAO1 (Guanine nucleotide-binding protein G(o) subunit alpha, UniProt P09471)
8. GNB3 (Guanine nucleotide-binding protein G(I)/G(S)/G(T) subunit beta-3, UniProt P16520)
9. GNAT2 (Guanine nucleotide-binding protein G(t) subunit alpha-2, UniProt P19087)
10. RAP1GAP (Rap1 GTPase-activating protein 1, UniProt P47736)
11. GNAQ (Guanine nucleotide-binding protein G(q) subunit alpha, UniProt P50148)
12. GNG4 (Guanine nucleotide-binding protein G(I)/G(S)/G(O) subunit gamma-4, UniProt P50150)
13. GNG10 (Guanine nucleotide-binding protein G(I)/G(S)/G(O) subunit gamma-10, UniProt P50151)
14. GNG11 (Guanine nucleotide-binding protein G(I)/G(S)/G(O) subunit gamma-11, UniProt P61952)
15. GNB1 (Guanine nucleotide-binding protein G(I)/G(S)/G(T) subunit beta-1, UniProt P62873)
16. GNB2 (Guanine nucleotide-binding protein G(I)/G(S)/G(T) subunit beta-2, UniProt P62879)
17. GNAI1 (Guanine nucleotide-binding protein G(i) subunit alpha-1, UniProt P63096)
18. GNGT1 (Guanine nucleotide-binding protein G(T) subunit gamma-T1, UniProt P63211)
19. GNG3 (Guanine nucleotide-binding protein G(I)/G(S)/G(O) subunit gamma-3, UniProt P63215)
20. GNG5 (Guanine nucleotide-binding protein G(I)/G(S)/G(O) subunit gamma-5, UniProt P63218)
21. GNAS (Protein ALEX, UniProt P84996)
22. GNA12 (Guanine nucleotide-binding protein subunit alpha-12, UniProt Q03113)
23. GNA13 (Guanine nucleotide-binding protein subunit alpha-13, UniProt Q14344)
24. OTUD3 (OTU domain-containing protein 3, UniProt Q5T2D3)
25. CPNE8 (Copine-8, UniProt Q86YQ8)
26. SLC25A41 (Mitochondrial carrier protein SCaMC-3L, UniProt Q8N5S1)
27. UBTD2 (Ubiquitin domain-containing protein 2, UniProt Q8WUN7)
28. GNB4 (Guanine nucleotide-binding protein subunit beta-4, UniProt Q9HAV0)
29. RIC8A (Chaperone Ric-8A, UniProt Q9NPQ8)
30. GNG12 (Guanine nucleotide-binding protein G(I)/G(S)/G(O) subunit gamma-12, UniProt Q9UBI6)

hu.MAP: huMAP3_12729.1
Evidence: machine learning method evidence used in automatic assertion (ECO:0008004)